Ergothioneine biosynthesis in Parafrankia irregularis

Class: Amino-acid biosynthesis. Proteins placed by automatic annotation (unreviewed entries).

Member: glutamate--cysteine ligase (EC 6.3.2.2). Genes: egtA (Ga0074812_111115, A0A0S4QQ80)
  L-cysteine + L-glutamate + ATP = gamma-L-glutamyl-L-cysteine + ADP + phosphate + H(+) [RHEA:13285]
Member: L-histidine N(alpha)-methyltransferase (EC 2.1.1.44). Genes: egtD (Ga0074812_111118, A0A0S4QQH6)
  L-histidine + 3 S-adenosyl-L-methionine = hercynine + 3 S-adenosyl-L-homocysteine + 3 H(+) [RHEA:38471]
Member: gamma-glutamyl hercynylcysteine S-oxide synthase (EC 1.14.99.50). Genes: egtB (Ga0074812_111116, A0A0S4QNU1)
  gamma-L-glutamyl-L-cysteine + hercynine + O2 = gamma-L-glutamyl-hercynylcysteine S-oxide + H2O [RHEA:42672]
Member: gamma-glutamyl hercynylcysteine S-oxide hydrolase (EC 3.5.1.118). Genes: egtC (Ga0074812_111117, A0A0S4QNR7)
  gamma-L-glutamyl-hercynylcysteine S-oxide + H2O = S-(hercyn-2-yl)-L-cysteine S-oxide + L-glutamate [RHEA:42684]
